Menaquinone biosynthesis in Pontibacter mangrovi

Class: Quinol/quinone metabolism. Proteins placed by automatic annotation (unreviewed entries).

Sub-pathway: menaquinol from 1,4-dihydroxy-2-naphthoate
Step 1 of 2: 1,4-dihydroxy-2-naphthoate polyprenyltransferase (EC 2.5.1.74). Genes: menA (FJM65_08405, A0A501W3K3)
  an all-trans-polyprenyl diphosphate + 1,4-dihydroxy-2-naphthoate + H(+) = a 2-demethylmenaquinol + CO2 + diphosphate [RHEA:26478]
Step 2 of 2: demethylmenaquinone methyltransferase (EC 2.1.1.163). Genes: ubiE (FJM65_19885, A0A501VSA2)
  a 2-demethylmenaquinol + S-adenosyl-L-methionine = a menaquinol + S-adenosyl-L-homocysteine + H(+) [RHEA:42640]

Not placed at a step:
Member: 2-succinyl-5-enolpyruvyl-6-hydroxy-3-cyclohexene-1-carboxylic-acid synthase (EC 2.2.1.9). Genes: menD (FJM65_03005, A0A501WCV1)
  isochorismate + 2-oxoglutarate + H(+) = 5-enolpyruvoyl-6-hydroxy-2-succinyl-cyclohex-3-ene-1-carboxylate + CO2 [RHEA:25593]
Member: 1,4-dihydroxy-2-naphthoyl-CoA synthase (EC 4.1.3.36). Genes: menB (FJM65_16450, A0A501VYT8)
  2-succinylbenzoyl-CoA + H(+) = 1,4-dihydroxy-2-naphthoyl-CoA + H2O [RHEA:26562]
